Selenocompound metabolism - Primulina tabacum
KEGG pathway ptab00450
Organism: Primulina tabacum (Eukaryotes > Plants > Eudicots > African violet family)
Projected from a reference pathway through KEGG orthologs, so not all of it need apply to this organism.
Only part of this genome's gene assignments is listed here.
Class: Metabolism > Metabolism of other amino acids

Reactions
L-Selenocysteine => L-Alanine + Hydrogen selenide. L-Selenocysteine + Reduced acceptor <=> Hydrogen selenide + L-Alanine + Acceptor (R03599, EC 4.4.1.16). Catalysed by cysteine desulfurase / selenocysteine lyase: 142529735.
Selenate => Adenylyl selenate. ATP + Selenate <=> Diphosphate + Adenylyl selenate (R04929, EC 2.7.7.4). Catalysed by 3'-phosphoadenosine 5'-phosphosulfate synthase: 142526599.
L-Selenomethionine <=> Se-Methylselenomethionine. S-Adenosyl-L-methionine + L-Selenomethionine <=> S-Adenosyl-L-homocysteine + Se-Methylselenomethionine (R04772, EC 2.1.1.12). Catalysed by methionine S-methyltransferase: 142517810.
L-Selenomethionine => Selenomethionyl-tRNA(Met). ATP + L-Selenomethionine + tRNA(Met) <=> AMP + Diphosphate + Selenomethionyl-tRNA(Met) (R04773, EC 6.1.1.10). Catalysed by methionyl-tRNA synthetase: 142547613.
